Subunit: PDZK1
Organism: Homo sapiens

Predicted complexes listed under this subunit:
PDZK1, SH2D5 [hu.MAP2, hu.MAP3]
ABCC4, FRYL, PDZK1, SH2D5 [hu.MAP2]
PDZK1, SH2D5, SLC19A3, ASNSD1 [hu.MAP3]